One subsystem of Gut microbiome atlas model msp_1116, a genome-scale metabolic model of unclassified Sutterella (metagenomic species pangenome msp_1116): 3 reactions.
The model file names no subsystems; reactions are grouped by the subsystem or pathway that their identifiers have in BiGG, VMH, KEGG or MetaCyc, so a group may be only a fragment of its pathway.

1. L-Phenylalanine:2-oxoglutarate aminotransferase, EC 2.6.1.1, 2.6.1.1, 2.6.1.9, 2.6.1.5, 2.6.1.57, 2.6.1.58, 2.6.1.9
   2-Oxoglutarate + L-Phenylalanine <=> L-Glutamate + Phenylpyruvate  (cytosol)

2. N-Benzoylglycine amidohydrolase, EC 3.5.1.32
   H2O + Hippurate <=> Glycine + Benzoate  (cytosol)

3. 2-phenylacetamide amidohydrolase, EC 3.5.1.4
   H2O + H+ + 2-Phenylacetamide <=> NH3 + PACT  (cytosol)

Subsystem: Phenylalanine metabolism